# Polyamine metabolism > spermidine biosynthesis > thermospermine synthase

Organism: Sorghum bicolor
Source: MapMan bin assignment (PLAZA 5.0)

Genes assigned to this bin (1):
- LOC8062753 (thermospermine synthase ACAULIS5)

Identifier: 8.2.4
Parent bin: Polyamine metabolism > spermidine biosynthesis
